Organism: Spirosoma endophyticum. Proteins placed by automatic annotation (unreviewed entries).

Sub-pathway: glycine from L-serine
Step 1 of 1: glycine hydroxymethyltransferase (EC 2.1.2.1). Genes: glyA (SAMN05216167_105433, A0A1I1TDR8)
  (6R)-5,10-methylene-5,6,7,8-tetrahydrofolate + glycine + H2O = (6S)-5,6,7,8-tetrahydrofolate + L-serine [RHEA:15481]

Pathway: glycine biosynthesis (amino-acid biosynthesis) in Spirosoma endophyticum.
